MapMan bin: Vesicle trafficking > endocytic trafficking > ESCRT-mediated sorting > VPS4-VTA1 ESCRT-disassembly complex
Species: Chenopodium quinoa
Database: MapMan bin assignment (MapMan store resource 546)
Identifier: 22.3.1.4
Parent bin: Vesicle trafficking > endocytic trafficking > ESCRT-mediated sorting
Child terms with annotated genes: Vesicle trafficking > endocytic trafficking > ESCRT-mediated sorting > VPS4-VTA1 ESCRT-disassembly complex > ATPase component VPS4/SKD1 (1); Vesicle trafficking > endocytic trafficking > ESCRT-mediated sorting > VPS4-VTA1 ESCRT-disassembly complex > regulatory component VTA1/LIP5 (2)

Vesicle trafficking > endocytic trafficking > ESCRT-mediated sorting > VPS4-VTA1 ESCRT-disassembly complex > ATPase component VPS4/SKD1 (1):
- aur62039225-ra

Vesicle trafficking > endocytic trafficking > ESCRT-mediated sorting > VPS4-VTA1 ESCRT-disassembly complex > regulatory component VTA1/LIP5 (2):
aur62015884-ra aur62020339-ra
